Pyruvate fermentation in Hallerella succinigenes

Class: Fermentation. Proteins placed by automatic annotation (unreviewed entries).

Sub-pathway: formate from pyruvate
Step 1 of 1: formate C-acetyltransferase (EC 2.3.1.54). Genes: BGX16_2162 (A0A2M9A8V4)
  formate + acetyl-CoA = pyruvate + CoA [RHEA:11844]
